Organism: Mycobacterium lehmannii. Proteins placed by automatic annotation (unreviewed entries).

Sub-pathway: L-glutamate 5-semialdehyde from L-glutamate
Step 1 of 2: glutamate 5-kinase (EC 2.7.2.11). Genes: proB (AU192_14345, A0A101A5W5)
  L-glutamate + ATP = L-glutamyl 5-phosphate + ADP [RHEA:14877]
Step 2 of 2: glutamate-5-semialdehyde dehydrogenase (EC 1.2.1.41). Genes: proA (AU192_14260, A0A101A5Y3)
  L-glutamate 5-semialdehyde + phosphate + NADP(+) = L-glutamyl 5-phosphate + NADPH + H(+) [RHEA:19541]

Sub-pathway: L-proline from L-glutamate 5-semialdehyde
Step 1 of 1: pyrroline-5-carboxylate reductase (EC 1.5.1.2). Genes: proC (AU192_09380, A0A101A071)
  L-proline + NADP(+) = (S)-1-pyrroline-5-carboxylate + NADPH + 2 H(+) [RHEA:14109]
  L-proline + NAD(+) = (S)-1-pyrroline-5-carboxylate + NADH + 2 H(+) [RHEA:14105]

Not placed at a step:
Other members. Genes: rocD (AU192_08715, A0A124ENB2)

Pathway: L-proline biosynthesis (amino-acid biosynthesis) in Mycobacterium lehmannii.
